A KEGG organism pathway
Organism: Spiroplasma turonicum (Prokaryotes > Bacteria > Mycoplasmatota > Spiroplasma)
Projected from a reference pathway through KEGG orthologs, so not all of it need apply to this organism.

Interactions and regulation (reference wiring, genes placed by orthology):
* Key: -> activation, -| inhibition, => induced expression, =| repressed expression, --- binding, -+- dissociation, ..> indirect effect, -/- lost interaction, ... state change.
* Orthophosphate is linked to the complex of pstB + pstA + pstS (relation type not given)
* Spermidine/Putrescine is linked to the complex of potA + potB + potC (relation type not given)
* Oligopeptide is linked to the complex of oppF + oppD + oppC + oppA/STURON_00736 [oppA] (relation type not given)
* Adenosine/Inosine/Uridine is linked to STURON_00401 [nupB] (relation type not given)
* AI-2/D-Ribose/D-Xylose is linked to the complex of STURON_00701 [rbsA] + rbsC (relation type not given)
* Biotin is linked to the complex of cbiQ + cbiO (relation type not given)

Genes:
* pstB (STURON_00195): phosphate ABC transporter ATP-binding protein [K02036; EC 7.3.2.1]
* pstA (STURON_00194): phosphate transport system permease protein [K02037, K02038]
* pstS (STURON_00193): phosphate transport system substrate-binding protein [K02040]
* rbsC (STURON_00700): ribose transport system permease protein [K10440]
* STURON_00701: Ribose ABC transport ATP-binding protein [K10441; EC 7.5.2.7]
* oppF (STURON_00241): oligopeptide transport system ATP-binding protein [K10823]
* oppF (STURON_00444): oligopeptide transport system ATP-binding protein [K10823]
* oppF (STURON_00552): oligopeptide transport system ATP-binding protein [K10823]
* potC (STURON_00125): spermidine/putrescine transport system permease protein [K11070]
* potB (STURON_00124): spermidine/putrescine transport system permease protein [K11071]
* potA (STURON_00123): spermidine/putrescine ABC transporter ATP-binding protein [K11072; EC 7.6.2.11]
* oppA (STURON_00242): oligopeptide ABC transporter substrate-binding protein [K15580]
* STURON_00736: oligopeptide-binding protein SarA [K15580]
* oppC (STURON_00239): oligopeptide transport system permease protein [K15582]
* oppC (STURON_00442): oligopeptide transport system permease protein [K15582]
* oppC (STURON_00554): oligopeptide transport system permease protein [K15582]
* oppD (STURON_00240): oligopeptide transport system ATP-binding protein [K15583]
* oppD (STURON_00443): oligopeptide transport system ATP-binding protein [K15583]
* oppD (STURON_00553): oligopeptide transport system ATP-binding protein [K15583]
* cbiQ (STURON_00994): energy-coupling factor transport system permease protein [K16785]
* cbiO (STURON_00996): energy-coupling factor transport system ATP-binding protein [K16786; EC 7.-.-.-]
* cbiO (STURON_00995): energy-coupling factor transport system ATP-binding protein [K16787; EC 7.-.-.-]
* STURON_00401: ribose/galactose ABC transporter permease [K23535]

Name of this pathway: ABC transporters - Spiroplasma turonicum
KEGG pathway stur02010
Class: Environmental Information Processing > Membrane transport
